Ubiquinone and other terpenoid-quinone biosynthesis - Tahibacter amnicola
KEGG pathway tamn00130
Organism: Tahibacter amnicola (Prokaryotes > Bacteria > other Gammaproteobacteria > Tahibacter)
Genes are placed on KEGG's reference pathway by orthology. The organism may not use every step.
Class: Metabolism > Metabolism of cofactors and vitamins

Ubiquinone biosynthesis, O2-independent, prokaryotes, chorismate (+ polyprenyl-PP) => ubiquinol (module M00989, partly present)
1. Chorismate <=> 4-Hydroxybenzoate. 4-Hydroxybenzoate + Pyruvate <=> Chorismate (R01302, EC 4.1.3.40). Catalysed by chorismate lyase / 3-hydroxybenzoate synthase: N4264_03405.
2. 4-Hydroxybenzoate + all-trans-Polyprenyl diphosphate => 4-Hydroxy-3-polyprenylbenzoate. all-trans-Polyprenyl diphosphate + 4-Hydroxybenzoate <=> 4-Hydroxy-3-polyprenylbenzoate + Diphosphate (R05000, EC 2.5.1.39). Catalysed by 4-hydroxybenzoate polyprenyltransferase: ubiA (N4264_00480).
3. 4-Hydroxy-3-polyprenylbenzoate => 2-Polyprenylphenol. 2-Polyprenylphenol + CO2 <=> 4-Hydroxy-3-polyprenylbenzoate (R04985, EC 4.1.1.98). Catalysed by 4-hydroxy-3-polyprenylbenzoate decarboxylase: N4264_12875.
4. 2-Polyprenylphenol => 2-Polyprenyl-6-hydroxyphenol. 2-Polyprenylphenol + Prephenate + Acceptor <=> 2-Polyprenyl-6-hydroxyphenol + Phenylpyruvate + CO2 + Reduced acceptor (R13439, EC 1.97.1.15). Catalysed by 2-(all-trans-polyprenyl)phenol 6-hydroxylase (prephenate) UbiU: N4264_12865; 2-(all-trans-polyprenyl)phenol 6-hydroxylase (prephenate) UbiV: N4264_12860.
5. 2-Polyprenyl-6-hydroxyphenol => 2-Polyprenyl-6-methoxyphenol. 2-Polyprenyl-6-hydroxyphenol + S-Adenosyl-L-methionine <=> 2-Polyprenyl-6-methoxyphenol + S-Adenosyl-L-homocysteine (R08769, EC 2.1.1.222). Catalysed by 2-polyprenyl-6-hydroxyphenyl methylase / 3-demethylubiquinone-9 3-methyltransferase: ubiG (N4264_10520), ubiG (N4264_13540).
6. 2-Polyprenyl-6-methoxyphenol => 2-Methoxy-6-all-trans-polyprenyl-1,4-benzoquinol. 2-Polyprenyl-6-methoxyphenol + Prephenate + Acceptor <=> 2-Methoxy-6-all-trans-polyprenyl-1,4-benzoquinol + Phenylpyruvate + CO2 + Reduced acceptor (R13440, EC 1.97.1.15). Catalysed by 2-(all-trans-polyprenyl)phenol 6-hydroxylase (prephenate) UbiU: N4264_12865; 2-(all-trans-polyprenyl)phenol 6-hydroxylase (prephenate) UbiV: N4264_12860.
7. 2-Methoxy-6-all-trans-polyprenyl-1,4-benzoquinol => 5-Methoxy-2-methyl-3-(all-trans-polyprenyl)benzene-1,4-diol. S-Adenosyl-L-methionine + 2-Methoxy-6-all-trans-polyprenyl-1,4-benzoquinol <=> S-Adenosyl-L-homocysteine + 5-Methoxy-2-methyl-3-(all-trans-polyprenyl)benzene-1,4-diol (R09737, EC 2.1.1.201). Catalysed by demethylmenaquinone methyltransferase / 2-methoxy-6-polyprenyl-1,4-benzoquinol methylase: ubiE (N4264_02665).
8. 5-Methoxy-2-methyl-3-(all-trans-polyprenyl)benzene-1,4-diol => 3-Demethylubiquinol. 5-Methoxy-2-methyl-3-(all-trans-polyprenyl)benzene-1,4-diol + Prephenate + Acceptor <=> 3-Demethylubiquinol + Phenylpyruvate + CO2 + Reduced acceptor (R13441, EC 1.97.1.15). Catalysed by 2-(all-trans-polyprenyl)phenol 6-hydroxylase (prephenate) UbiU: N4264_12865; 2-(all-trans-polyprenyl)phenol 6-hydroxylase (prephenate) UbiV: N4264_12860.
9. 3-Demethylubiquinol => Ubiquinol. S-Adenosyl-L-methionine + 3-Demethylubiquinol <=> S-Adenosyl-L-homocysteine + Ubiquinol (R12657, EC 2.1.1.64). Catalysed by 2-polyprenyl-6-hydroxyphenyl methylase / 3-demethylubiquinone-9 3-methyltransferase: ubiG.

Ubiquinone biosynthesis, prokaryotes, chorismate (+ polyprenyl-PP) => ubiquinol (module M00117, partly present)
1. Chorismate <=> 4-Hydroxybenzoate. Reaction R01302 (N4264_03405), as in step 1 of module M00989.
2. 4-Hydroxybenzoate + all-trans-Polyprenyl diphosphate => 4-Hydroxy-3-polyprenylbenzoate. Reaction R05000 (ubiA), as in step 2 of module M00989.
3. 4-Hydroxy-3-polyprenylbenzoate => 2-Polyprenylphenol. Reaction R04985 (N4264_12875), as in step 3 of module M00989.
4. 2-Polyprenylphenol => 2-Polyprenyl-6-hydroxyphenol. Reaction R08768. No gene is listed for this step.
5. 2-Polyprenyl-6-hydroxyphenol => 2-Polyprenyl-6-methoxyphenol. Reaction R08769 (ubiG), as in step 5 of module M00989.
6. 2-Polyprenyl-6-methoxyphenol => 2-Methoxy-6-all-trans-polyprenyl-1,4-benzoquinol. 2-Polyprenyl-6-methoxyphenol + Oxygen <=> 2-Methoxy-6-all-trans-polyprenyl-1,4-benzoquinol + H2O (R12658, EC 1.14.13.-). Catalysed by 2-octaprenyl-6-methoxyphenol hydroxylase: ubiH (N4264_22220).
7. 2-Methoxy-6-all-trans-polyprenyl-1,4-benzoquinol => 5-Methoxy-2-methyl-3-(all-trans-polyprenyl)benzene-1,4-diol. Reaction R09737 (ubiE), as in step 7 of module M00989.
8. 5-Methoxy-2-methyl-3-(all-trans-polyprenyl)benzene-1,4-diol => 3-Demethylubiquinol. 5-Methoxy-2-methyl-3-(all-trans-polyprenyl)benzene-1,4-diol + Reduced acceptor + Oxygen <=> 3-Demethylubiquinol + Acceptor + H2O (R12067, EC 1.14.99.60). Catalysed by 3-demethoxyubiquinol 3-hydroxylase: N4264_22215; 3-demethoxyubiquinol 3-hydroxylase: coq7 (N4264_04210), N4264_06185.
9. 3-Demethylubiquinol => Ubiquinol. Reaction R12657 (ubiG), as in step 9 of module M00989.

Further reactions
  Chorismate <=> Isochorismate (R01717, EC 5.4.4.2). Catalysed by isochorismate synthase: N4264_17910.
  1,4-Dihydroxy-2-naphthoyl-CoA => 1,4-Dihydroxy-2-naphthoate. 1,4-Dihydroxy-2-naphthoyl-CoA + H2O <=> 1,4-Dihydroxy-2-naphthoate + CoA (R07262, EC 3.1.2.28). Catalysed by 1,4-dihydroxy-2-naphthoyl-CoA hydrolase: N4264_01290.
  Demethylmenaquinol => Menaquinol. Demethylmenaquinol + S-Adenosyl-L-methionine <=> Menaquinol + S-Adenosyl-L-homocysteine (R09736, EC 2.1.1.163). Catalysed by demethylmenaquinone methyltransferase / 2-methoxy-6-polyprenyl-1,4-benzoquinol methylase: ubiE.
  Phylloquinone => Phylloquinol. Phylloquinone + NADH + H+ <=> Phylloquinol + NAD+ (R03816, EC 1.6.5.2). Catalysed by NAD(P)H dehydrogenase (quinone): wrbA (N4264_22420).
  Links 2-Polyprenyl-3-methyl-6-methoxy-1,4-benzoquinone and 2-Polyprenyl-3-methyl-5-hydroxy-6-methoxy-1,4-benzoquinone. 2-Polyprenyl-3-methyl-6-methoxy-1,4-benzoquinone + Reduced acceptor + Oxygen <=> 2-Polyprenyl-3-methyl-5-hydroxy-6-methoxy-1,4-benzoquinone + Acceptor + H2O (R08775, EC 1.14.13.-). Catalysed by 3-demethoxyubiquinol 3-hydroxylase: N4264_22215; 3-demethoxyubiquinol 3-hydroxylase: coq7, N4264_06185.
  Menaquinone => Menaquinol. Menaquinone + H+ + NADH <=> Menaquinol + NAD+ (R02964, EC 1.6.5.2). Catalysed by NAD(P)H dehydrogenase (quinone): wrbA.
  3-(4-Hydroxyphenyl)pyruvate => Homogentisate. 3-(4-Hydroxyphenyl)pyruvate + Oxygen <=> Homogentisate + CO2 (R02521, EC 1.13.11.27). Catalysed by 4-hydroxyphenylpyruvate dioxygenase: hppD (N4264_06015).
  2-Polyprenyl-6-methoxyphenol + Oxygen <=> 2-Polyprenyl-6-methoxy-1,4-benzoquinone + H2O (R08773, EC 1.14.13.-). Catalysed by 2-octaprenyl-6-methoxyphenol hydroxylase: ubiH.
  2-Polyprenyl-6-methoxy-1,4-benzoquinone + S-Adenosyl-L-methionine <=> 2-Polyprenyl-3-methyl-6-methoxy-1,4-benzoquinone + S-Adenosyl-L-homocysteine (R08774). Catalysed by demethylmenaquinone methyltransferase / 2-methoxy-6-polyprenyl-1,4-benzoquinol methylase: ubiE.

Other genes on the map
  N4264_12845: SCP2 sterol-binding domain-containing protein [K24843]
